AGORA2 Eubacterium limosum ERR2221373: Thiamine metabolism
Organism: Eubacterium limosum ERR2221373
8 reactions and 15 genes.

1. 4-amino-5-hydroxymethyl-2-methylpyrimidine synthetase
   5-amino-1-(5-phospho-D-ribosyl)imidazole + H2O => 4-Amino-5-hydroxymethyl-2-methylpyrimidine + glycolaldehyde + 0.5 O2 + phosphate  (cytosol)
   Genes: ERR2221373.contigs.RAST.CDS.2241 or ERR2221373.contigs.RAST.CDS.2868 or ERR2221373.contigs.RAST.CDS.2869

2. hydroxymethylpyrimidine kinase (ATP), EC 2.7.1.49
   4-Amino-5-hydroxymethyl-2-methylpyrimidine + ATP => 4-Amino-2-methyl-5-phosphomethylpyrimidine + ADP + H+  (cytosol)
   Genes: ERR2221373.contigs.RAST.CDS.2238

3. phosphomethylpyrimidine kinase, EC 2.7.4.7
   4-Amino-2-methyl-5-phosphomethylpyrimidine + ATP => 2-Methyl-4-amino-5-hydroxymethylpyrimidine diphosphate + ADP  (cytosol)
   Genes: ERR2221373.contigs.RAST.CDS.2238

4. thiamine-phosphate diphosphorylase, EC 2.5.1.3
   2-Methyl-4-amino-5-hydroxymethylpyrimidine diphosphate + 4-Methyl-5-(2-phosphoethyl)-thiazole + H+ => Diphosphate + Thiamin monophosphate  (cytosol)
   Genes: ERR2221373.contigs.RAST.CDS.2239

5. 4-amino-2-methyl-5-phosphomethylpyrimidine synthetase
   5-amino-1-(5-phospho-D-ribosyl)imidazole + H2O + NAD+ => 4-Amino-2-methyl-5-phosphomethylpyrimidine + 2 Formate + 3 H+ + NADH  (cytosol)

6. hydroxyethylthiazole kinase, EC 2.7.1.50
   4-Methyl-5-(2-hydroxyethyl)-thiazole + ATP => 4-Methyl-5-(2-phosphoethyl)-thiazole + ADP + H+  (cytosol)
   Genes: ERR2221373.contigs.RAST.CDS.2240

7. thiazole phosphate synthesis
   ATP + L-cysteine + 1-deoxy-D-xylulose 5-phosphate + L-tyrosine => 4-Hydroxy-benzyl alcohol + 4-Methyl-5-(2-phosphoethyl)-thiazole + L-alanine + AMP + CO2 + H2O + H+ + Diphosphate  (cytosol)
   Genes: ERR2221373.contigs.RAST.CDS.799 and ERR2221373.contigs.RAST.CDS.3668 and (ERR2221373.contigs.RAST.CDS.3669 or ERR2221373.contigs.RAST.CDS.212) and ERR2221373.contigs.RAST.CDS.3670 and unknown gene and (ERR2221373.contigs.RAST.CDS.3983 or ERR2221373.contigs.RAST.CDS.800 or ERR2221373.contigs.RAST.CDS.1852)

8. Thiamin Pyrophosphokinase (Ec 2.7.6.2)
   ATP + Thiamin => AMP + H+ + Thiamine diphosphate  (cytosol)
   Genes: ERR2221373.contigs.RAST.CDS.2209

Genes: ERR2221373.contigs.RAST.CDS.2241, ERR2221373.contigs.RAST.CDS.2868, ERR2221373.contigs.RAST.CDS.2869, ERR2221373.contigs.RAST.CDS.2240, ERR2221373.contigs.RAST.CDS.2238, ERR2221373.contigs.RAST.CDS.799, ERR2221373.contigs.RAST.CDS.3668, ERR2221373.contigs.RAST.CDS.3669, ERR2221373.contigs.RAST.CDS.212, ERR2221373.contigs.RAST.CDS.3670, ERR2221373.contigs.RAST.CDS.3983, ERR2221373.contigs.RAST.CDS.800, ERR2221373.contigs.RAST.CDS.1852, ERR2221373.contigs.RAST.CDS.2209, ERR2221373.contigs.RAST.CDS.2239